Pathway: Pentose phosphate pathway - Sutcliffiella horikoshii
KEGG pathway bhk00030
Organism: Sutcliffiella horikoshii (Prokaryotes > Bacteria > Bacilli > Sutcliffiella)
Projected from a reference pathway through KEGG orthologs, so not all of it need apply to this organism.
Class: Metabolism > Carbohydrate metabolism

Pentose phosphate pathway, non-oxidative phase, fructose-6P => ribose-5P (module M00007, complete in this genome):
1. D-Fructose 6-phosphate + D-Glyceraldehyde 3-phosphate <=> D-Erythrose 4-phosphate + D-Xylulose 5-phosphate (R01067, EC 2.2.1.1). Catalysed by transketolase: B4U37_10480.
2. D-Erythrose 4-phosphate + D-Fructose 6-phosphate <=> Sedoheptulose 7-phosphate + D-Glyceraldehyde 3-phosphate. Sedoheptulose 7-phosphate + D-Glyceraldehyde 3-phosphate <=> D-Erythrose 4-phosphate + D-Fructose 6-phosphate (R08575, EC 2.2.1.2). Catalysed by transaldolase: B4U37_20510.
3. Sedoheptulose 7-phosphate + D-Glyceraldehyde 3-phosphate <=> D-Ribose 5-phosphate + D-Xylulose 5-phosphate (R01641, EC 2.2.1.1). Catalysed by transketolase: B4U37_10480.
4. D-Xylulose 5-phosphate <=> D-Ribulose 5-phosphate. D-Ribulose 5-phosphate <=> D-Xylulose 5-phosphate (R01529, EC 5.1.3.1). Catalysed by ribulose-phosphate 3-epimerase: B4U37_09725.
5. D-Ribulose 5-phosphate <=> D-Ribose 5-phosphate. D-Ribose 5-phosphate <=> D-Ribulose 5-phosphate (R01056, EC 5.3.1.6). Catalysed by ribose 5-phosphate isomerase B: B4U37_20425, B4U37_21070.

Formaldehyde assimilation, ribulose monophosphate pathway (module M00345, complete in this genome):
1. D-Ribulose 5-phosphate + Formaldehyde <=> D-arabino-Hex-3-ulose 6-phosphate (R05338, EC 4.1.2.43). Catalysed by 3-hexulose-6-phosphate synthase: B4U37_02010.
2. D-arabino-Hex-3-ulose 6-phosphate <=> D-Fructose 6-phosphate (R05339, EC 5.3.1.27). Catalysed by 6-phospho-3-hexuloisomerase: B4U37_02005.
3. D-Fructose 6-phosphate => D-Fructose 1,6-bisphosphate. ATP + D-Fructose 6-phosphate <=> ADP + D-Fructose 1,6-bisphosphate (R00756, EC 2.7.1.11). Catalysed by 6-phosphofructokinase 1: B4U37_15095, B4U37_16745.
4. D-Fructose 1,6-bisphosphate <=> D-Glyceraldehyde 3-phosphate. D-Fructose 1,6-bisphosphate <=> Glycerone phosphate + D-Glyceraldehyde 3-phosphate (R01068, EC 4.1.2.13). Catalysed by fructose-bisphosphate aldolase, class II: B4U37_20515.

Pentose phosphate pathway (Pentose phosphate cycle) (module M00004, partly present):
1. beta-D-Glucose 6-phosphate => D-Glucono-1,5-lactone 6-phosphate. beta-D-Glucose 6-phosphate + NADP+ <=> D-Glucono-1,5-lactone 6-phosphate + NADPH + H+ (R02736, EC 1.1.1.363, 1.1.1.49). Catalysed by glucose-6-phosphate 1-dehydrogenase: B4U37_02015, B4U37_20720. Alternatively: beta-D-Glucose 6-phosphate + NAD+ <=> D-Glucono-1,5-lactone 6-phosphate + NADH + H+ (R10907, EC 1.1.1.363). Catalysed by glucose-6-phosphate 1-dehydrogenase: B4U37_02015, B4U37_20720.
2. D-Glucono-1,5-lactone 6-phosphate => 6-Phospho-D-gluconate. Reaction R02035. No gene is listed for this step.
3. 6-Phospho-D-gluconate => D-Ribulose 5-phosphate. 6-Phospho-D-gluconate + NADP+ <=> D-Ribulose 5-phosphate + CO2 + NADPH + H+ (R01528, EC 1.1.1.44). Catalysed by 6-phosphogluconate dehydrogenase: B4U37_02020, B4U37_19085, B4U37_20730. Alternatively: 6-Phospho-D-gluconate + NAD+ <=> D-Ribulose 5-phosphate + CO2 + NADH + H+ (R10221, EC 1.1.1.343). Catalysed by 6-phosphogluconate dehydrogenase: B4U37_02020, B4U37_19085, B4U37_20730.
4. D-Ribulose 5-phosphate <=> D-Xylulose 5-phosphate. Reaction R01529 (B4U37_09725), as in step 4 of module M00007.
5. From the product of step 3: D-Ribulose 5-phosphate <=> D-Ribose 5-phosphate. Reaction R01056 (B4U37_20425, B4U37_21070), as in step 5 of module M00007.
6. D-Ribose 5-phosphate + D-Xylulose 5-phosphate <=> Sedoheptulose 7-phosphate + D-Glyceraldehyde 3-phosphate. Reaction R01641 (B4U37_10480), as in step 3 of module M00007.
7. Sedoheptulose 7-phosphate + D-Glyceraldehyde 3-phosphate <=> D-Erythrose 4-phosphate + D-Fructose 6-phosphate. Reaction R08575 (B4U37_20510), as in step 2 of module M00007.
8. D-Erythrose 4-phosphate + D-Xylulose 5-phosphate <=> D-Fructose 6-phosphate + D-Glyceraldehyde 3-phosphate. Reaction R01067 (B4U37_10480), as in step 1 of module M00007.
9. D-Fructose 6-phosphate <=> alpha-D-Glucose 6-phosphate. alpha-D-Glucose 6-phosphate <=> D-Fructose 6-phosphate (R13199, EC 5.3.1.9). Catalysed by glucose-6-phosphate isomerase: B4U37_17980.
10. alpha-D-Glucose 6-phosphate <=> beta-D-Glucose 6-phosphate (R02739, EC 5.3.1.9). Catalysed by glucose-6-phosphate isomerase: B4U37_17980.

Further reactions:
* D-Ribose 5-phosphate <=> 5-Phospho-alpha-D-ribose 1-diphosphate. ATP + D-Ribose 5-phosphate <=> AMP + 5-Phospho-alpha-D-ribose 1-diphosphate (R01049, EC 2.7.6.1). Catalysed by ribose-phosphate pyrophosphokinase: B4U37_00295.
* D-Fructose 1,6-bisphosphate => D-Fructose 6-phosphate. D-Fructose 1,6-bisphosphate + H2O <=> D-Fructose 6-phosphate + Orthophosphate (R00762, EC 3.1.3.11). Catalysed by fructose-1,6-bisphosphatase II: B4U37_20500.
* alpha-D-Glucose 6-phosphate <=> beta-D-Fructose 6-phosphate (R02740, EC 5.3.1.9). Catalysed by glucose-6-phosphate isomerase: B4U37_17980.
* D-Gluconic acid => 6-Phospho-D-gluconate. ATP + D-Gluconic acid <=> ADP + 6-Phospho-D-gluconate (R01737, EC 2.7.1.12). Catalysed by gluconokinase: B4U37_05130, B4U37_19075.
* D-Ribose <=> D-Ribose 5-phosphate. ATP + D-Ribose <=> ADP + D-Ribose 5-phosphate (R01051, EC 2.7.1.15). Catalysed by ribokinase: B4U37_20020.
* alpha-D-Ribose 1-phosphate <=> D-Ribose 5-phosphate (R01057, EC 5.4.2.2, 5.4.2.7). Catalysed by phosphoglucomutase: B4U37_05815; phosphopentomutase: B4U37_13255.
* 2-Deoxy-D-ribose 1-phosphate <=> 2-Deoxy-D-ribose 5-phosphate (R02749, EC 5.4.2.7). Catalysed by phosphopentomutase: B4U37_13255.
* 2-Deoxy-D-ribose 5-phosphate <=> D-Glyceraldehyde 3-phosphate. 2-Deoxy-D-ribose 5-phosphate <=> D-Glyceraldehyde 3-phosphate + Acetaldehyde (R01066, EC 4.1.2.4). Catalysed by deoxyribose-phosphate aldolase: B4U37_21050, B4U37_15335.
* Deoxyribose <=> 2-Deoxy-D-ribose 5-phosphate. 2-Deoxy-D-ribose 5-phosphate + ADP <=> Deoxyribose + ATP (R02750, EC 2.7.1.15). Catalysed by ribokinase: B4U37_20020.

Modules complete in this genome:
* Formaldehyde assimilation, ribulose monophosphate pathway (M00345)
* PRPP biosynthesis, ribose-5P => PRPP (M00005)
* Pentose phosphate pathway, non-oxidative phase, fructose-6P => ribose-5P (M00007)
